Pathway: Carbon fixation pathways in prokaryotes - Methylobacterium mesophilicum
KEGG pathway mmes00720
Organism: Methylobacterium mesophilicum (Prokaryotes > Bacteria > Alphaproteobacteria > Methylobacterium)
Genes are placed on KEGG's reference pathway by orthology. The organism may not use every step.
Only part of this genome's gene assignments is listed here.
Class: Metabolism > Energy metabolism

Carbon fixation is an important pathway for autotrophs living in various environments. Plants and cyanobacteria fix CO2 as organic compounds using solar energy mainly by the reductive pentose phosphate cycle (also called Calvin cycle, Calvin-Benson cycle, or Calvin-Benson-Bassham cycle). There are, at least, five additional carbon fixation pathways known to exist in autotrophic bacteria and archaea, which differ in reducing compounds, energy source, and oxygen sensitivity of enzymes. (i) The reductive citric acid cycle (Arnon-Buchanan cycle) is found in microaerophiles and anaerobes, such as green sulfur bacteria. In one complete turn of this cycle, four molecules of CO2 are fixed by the enzymes that are sensitive to oxygen, resulting in the production of one molecule of oxaloacetate, which is itself an intermediate of the cycle. (ii) The reductive acetyl-CoA pathway (Wood-Ljungdahl pathway) is found in strictly anaerobic bacteria and archaea (Proteobacteria, Planctomycetes, Spirochaetes, and Euryarchaeota), some of which are methane-forming. A bifunctional enzyme, carbon monoxide dehydrogenase/acetyl-CoA synthase, catalyzes the reactions from CO2 to CO and from CO2 to a methyl group, and then to generate acetyl-CoA. (iii) The 3-hydroxypropionate bicycle is found in some green non-sulphur bacteria of the family Chloroflexaceae. In one complete turn of this bicycle, three molecules of bicarbonate are converted into one molecule of pyruvate. In addition, this bicycle provides the secondary benefit of useful intermediates for biosynthesis: acetyl-CoA, glyoxylate, and succinyl-CoA. (iv) The hydroxypropionate-hydroxybutyrate cycle is found in aerobic Crenarchaeota, Acidianus, Metallosphaera, and Sulfolobales. Some of the intermediates and the carboxylation reactions are the same as in the 3-hydroxypropionate bicycle. One complete turn of this cycle generates two molecules of acetyl-CoA, one of which is reutilized in the the cycle and the other is removed for cell material biosynthesis. (v) The dicarboxylate-hydroxybutyrate cycle was named after its intermediates: succinate (a kind of dicarboxylate) and hydroxybutyrate. This cycle has been found only in Ignicoccus hospitals, a strictly anaerobic hyperthermophilic archaea. Recent genome study suggests that this cycle may exist in Desulfurococcales (to which Ignicoccus belongs) and Thermoproteales (a taxon close to the origin of archaea). The first half of the cycle, from acetyl-CoA to succinate-CoA, corresponds to the reductive citric acid cycle and the latter half of the cycle, from succinate-CoA to two molecules of acetyl-CoA, corresponds to the hydroxypropionate-hydroxybutyrate cycle.

Phosphate acetyltransferase-acetate kinase pathway, acetyl-CoA => acetate (module M00579, complete in this genome):
1. Acetyl-CoA <=> Acetyl phosphate. Acetyl-CoA + Orthophosphate <=> CoA + Acetyl phosphate (R00230, EC 2.3.1.8). Catalysed by phosphate acetyltransferase: MMSR116_14850.
2. Acetyl phosphate <=> Acetate. ATP + Acetate <=> ADP + Acetyl phosphate (R00315, EC 2.7.2.1). Catalysed by acetate kinase: MMSR116_14855.

Reductive citrate cycle (Arnon-Buchanan cycle) (module M00173, partly present):
1. Acetyl-CoA => Pyruvate. Reaction R01196 or R10866.
2. Pyruvate => Phosphoenolpyruvate. ATP + Pyruvate + Orthophosphate <=> AMP + Phosphoenolpyruvate + Diphosphate (R00206, EC 2.7.9.1). Catalysed by pyruvate, orthophosphate dikinase: MMSR116_13665.
3. Phosphoenolpyruvate => Oxaloacetate. Orthophosphate + Oxaloacetate <=> H2O + Phosphoenolpyruvate + CO2 (R00345, EC 4.1.1.31). Catalysed by phosphoenolpyruvate carboxylase: MMSR116_21310, MMSR116_28840.
4. Oxaloacetate => (S)-Malate. (S)-Malate + NAD+ <=> Oxaloacetate + NADH + H+ (R00342, EC 1.1.1.37). Catalysed by malate dehydrogenase: mdh (MMSR116_20635).
5. (S)-Malate <=> Fumarate. (S)-Malate <=> Fumarate + H2O (R01082, EC 4.2.1.2). Catalysed by fumarate hydratase subunit alpha: MMSR116_04810; fumarate hydratase, class II: fumC (MMSR116_09610).
6. Fumarate <=> Succinate. Quinone + Succinate <=> Hydroquinone + Fumarate (R02164, EC 1.3.5.1). Catalysed by succinate dehydrogenase flavoprotein subunit: MMSR116_16320; succinate dehydrogenase iron-sulfur subunit: MMSR116_16325; succinate dehydrogenase cytochrome b subunit: sdhC (MMSR116_16310); succinate dehydrogenase membrane anchor subunit: sdhD (MMSR116_16315); succinate dehydrogenase flavoprotein subunit: MMSR116_04800; succinate dehydrogenase iron-sulfur subunit: MMSR116_04825; succinate dehydrogenase subunit C: MMSR116_04820; succinate dehydrogenase subunit D: MMSR116_04815.
7. Succinate => Succinyl-CoA. ATP + Succinate + CoA <=> ADP + Orthophosphate + Succinyl-CoA (R00405, EC 6.2.1.5). Catalysed by succinyl-CoA synthetase alpha subunit: sucD (MMSR116_20645); succinyl-CoA synthetase beta subunit: sucC (MMSR116_20640).
8. Succinyl-CoA => 2-Oxoglutarate. Reaction R01197.
9. 2-Oxoglutarate => Isocitrate. Isocitrate + NADP+ <=> 2-Oxoglutarate + CO2 + NADPH + H+ (R00267, EC 1.1.1.42). Catalysed by isocitrate dehydrogenase: MMSR116_10755.
10. Isocitrate => cis-Aconitate. Isocitrate <=> cis-Aconitate + H2O (R01900, EC 4.2.1.3). Catalysed by aconitate hydratase A / 2-methylisocitrate dehydratase: MMSR116_00665, acnA (MMSR116_03790).
11. cis-Aconitate => Citrate. Citrate <=> cis-Aconitate + H2O (R01325, EC 4.2.1.3). Catalysed by aconitate hydratase A / 2-methylisocitrate dehydratase: MMSR116_00665, acnA.
12. Citrate => (3S)-Citryl-CoA. Reaction R01322.
13. (3S)-Citryl-CoA => Oxaloacetate + Acetyl-CoA. Reaction R00354.

Further reactions:
* Acetyl-CoA => Malonyl-CoA. ATP + Acetyl-CoA + HCO3- <=> ADP + Orthophosphate + Malonyl-CoA (R00742, EC 6.4.1.2). Catalysed by acetyl-CoA carboxylase, biotin carboxylase subunit: accC (MMSR116_06865); acetyl-CoA carboxylase carboxyl transferase subunit alpha: MMSR116_22165; acetyl-CoA carboxylase carboxyl transferase subunit beta: MMSR116_12220; acetyl-CoA carboxylase biotin carboxyl carrier protein: accB (MMSR116_06860).
* (S)-Methylmalonyl-CoA => (R)-Methylmalonyl-CoA. (R)-Methylmalonyl-CoA <=> (S)-Methylmalonyl-CoA (R02765, EC 5.1.99.1). Catalysed by methylmalonyl-CoA/ethylmalonyl-CoA epimerase: mce (MMSR116_24055).
* (R)-Methylmalonyl-CoA <=> Succinyl-CoA (R00833, EC 5.4.99.2). Catalysed by methylmalonyl-CoA mutase: MMSR116_15210, scpA (MMSR116_23135).
* L-Malyl-CoA <=> Acetyl-CoA + Glyoxylate (R00473, EC 4.1.3.24). Catalysed by malyl-CoA/(S)-citramalyl-CoA lyase: MMSR116_01155, MMSR116_21315.
* Propanoyl-CoA => L-erythro-3-Methylmalyl-CoA. Propanoyl-CoA + Glyoxylate <=> L-erythro-3-Methylmalyl-CoA (R00934, EC 4.1.3.24). Catalysed by malyl-CoA/(S)-citramalyl-CoA lyase: MMSR116_01155, MMSR116_21315.
* L-erythro-3-Methylmalyl-CoA => 2-Methylfumaryl-CoA. L-erythro-3-Methylmalyl-CoA <=> 2-Methylfumaryl-CoA + H2O (R05076, EC 4.2.1.148). Catalysed by 2-methylfumaryl-CoA hydratase: MMSR116_09355.
* (3S)-Citramalyl-CoA <=> Acetyl-CoA + Pyruvate (R00237, EC 4.1.3.25). Catalysed by malyl-CoA/(S)-citramalyl-CoA lyase: MMSR116_01155, MMSR116_21315.
* Acetoacetyl-CoA => Acetyl-CoA. 2 Acetyl-CoA <=> CoA + Acetoacetyl-CoA (R00238, EC 2.3.1.9). Catalysed by acetyl-CoA C-acetyltransferase: MMSR116_07635, MMSR116_10715, MMSR116_19380, MMSR116_28875.
* Formate + Tetrahydrofolate => 10-Formyltetrahydrofolate. Tetrahydrofolate + Formate + ATP <=> ADP + Orthophosphate + 10-Formyltetrahydrofolate (R00943, EC 6.3.4.3). Catalysed by formate--tetrahydrofolate ligase: MMSR116_04975.
* 5,10-Methylenetetrahydrofolate => 5-Methyltetrahydrofolate. 5-Methyltetrahydrofolate + NAD+ <=> 5,10-Methylenetetrahydrofolate + NADH + H+ (R07168, EC 1.5.1.54). Catalysed by methylenetetrahydrofolate reductase (NADH): metF (MMSR116_23580).
* Acetate => Acetyl-CoA. ATP + Acetate + CoA <=> AMP + Diphosphate + Acetyl-CoA (R00235, EC 6.2.1.1). Catalysed by acetyl-CoA synthetase: acs (MMSR116_02810), MMSR116_25915.

Modules complete in this genome:
* Phosphate acetyltransferase-acetate kinase pathway, acetyl-CoA => acetate (M00579)
